A KEGG organism pathway
Organism: Roseburia intestinalis XB6B4 (Prokaryotes > Bacteria > Clostridia > Roseburia)
Derived from the reference map by orthology, which does not show that the pathway is active here.

[Reactions]
  Pyruvate => Acetyl-CoA. Acetyl-CoA + Formate <=> CoA + Pyruvate (R00212, EC 2.3.1.54). Catalysed by formate C-acetyltransferase: RO1_38100.
  Pyruvate => (S)-2-Acetolactate. (S)-2-Acetolactate + CO2 <=> 2 Pyruvate (R00226, EC 2.2.1.6). Catalysed by acetolactate synthase I/II/III large subunit: RO1_05290, RO1_17160; acetolactate synthase I/III small subunit: RO1_13140, RO1_17170.
  Pyruvate => Acetyl-CoA. 2 Reduced ferredoxin + Acetyl-CoA + CO2 + 2 H+ <=> 2 Oxidized ferredoxin + Pyruvate + CoA (R01196, EC 1.2.7.1). Catalysed by pyruvate ferredoxin oxidoreductase alpha subunit: RO1_00510; pyruvate ferredoxin oxidoreductase gamma subunit: RO1_00520; pyruvate-ferredoxin/flavodoxin oxidoreductase: RO1_07500.
  Butanoyl-CoA => Crotonoyl-CoA. Butanoyl-CoA + FAD <=> FADH2 + Crotonoyl-CoA (R01175, EC 1.3.8.1). Catalysed by butyryl-CoA dehydrogenase: RO1_16590.
  Crotonoyl-CoA <=> (S)-3-Hydroxybutanoyl-CoA. (S)-3-Hydroxybutanoyl-CoA <=> Crotonoyl-CoA + H2O (R03026, EC 4.2.1.150). Catalysed by short-chain-enoyl-CoA hydratase: RO1_21290.
  (S)-3-Hydroxybutanoyl-CoA <=> Acetoacetyl-CoA. (S)-3-Hydroxybutanoyl-CoA + NADP+ <=> Acetoacetyl-CoA + NADPH + H+ (R01976, EC 1.1.1.157). Catalysed by 3-hydroxybutyryl-CoA dehydrogenase: RO1_16580.
  Glutaconyl-1-CoA => Crotonoyl-CoA. Glutaconyl-1-CoA <=> Crotonoyl-CoA + CO2 (R03028, EC 1.3.8.6, 7.2.4.5). Catalysed by carboxybiotin decarboxylase: RO1_15620; glutaconyl-CoA/methylmalonyl-CoA decarboxylase subunit gamma: RO1_15630; glutaconyl-CoA/methylmalonyl-CoA decarboxylase subunit delta: RO1_15640.

The pathway described above: Butanoate metabolism - Roseburia intestinalis XB6B4
KEGG pathway rix00650
Class: Metabolism > Carbohydrate metabolism
